A KEGG organism pathway
Organism: Streptomyces auratus (Prokaryotes > Bacteria > Actinomycetota > Streptomyces)
Projected from a reference pathway through KEGG orthologs, so not all of it need apply to this organism.

## Genes
  SU9_004170: exo-alpha-sialidase [K01186; EC 3.2.1.18]
  SU9_009140: exo-alpha-sialidase [K01186; EC 3.2.1.18]
  SU9_028990: exo-alpha-sialidase [K01186; EC 3.2.1.18]
  SU9_030015: DUF4981 domain-containing protein [K01190; EC 3.2.1.23]
  SU9_011855: beta-N-acetylhexosaminidase [K12373; EC 3.2.1.52]
  SU9_021415: family 20 glycosylhydrolase [K12373; EC 3.2.1.52]
  SU9_028025: alpha-mannosidase [K01191; EC 3.2.1.24]
  SU9_029695: alpha-L-fucosidase [K01206; EC 3.2.1.51]

Name of this pathway: Other glycan degradation - Streptomyces auratus
KEGG pathway sauh00511
Class: Metabolism > Glycan biosynthesis and metabolism
